One subsystem of EMBL GEMs Plesiocystis pacifica SIR 1, a genome-scale metabolic model of Plesiocystis pacifica SIR 1: 4 reactions and 2 genes.
The model file names no subsystems; reactions are grouped by the subsystem or pathway that their identifiers have in BiGG, VMH, KEGG or MetaCyc, so a group may be only a fragment of its pathway.

reaction | equation | compartment | EC | gene rule | PMID
4 carboxy 2 hydroxymuconate 6 semialdehyde dehydrogenase | H2O + NAD+ + 2-Hydroxy-5-carboxymethylmuconate-Semialdehyde => 2 H+ + NADH + 5-Carboxymethyl-2-hydroxymuconate | cytosol | 1.2.1.60 | - | -
5 carboxymethyl 2 hydroxymuconate delta isomerase | 5-Carboxymethyl-2-hydroxymuconate => 5-Carboxy-2-oxohept-3-enedioate | cytosol | 5.3.3.10 | - | -
2-hydroxyhepta-2,4-diene-1,7-dioate isomerase | 2-Hydroxyhepta-2-4-dienedioate <=> 2-Oxohept-3-ene-1,7-dioate | cytosol | - | WP_086001070.1 | -
2-oxo-hept-3-ene-1,7-dioate hydratase | H2O + 2-Oxohept-3-ene-1,7-dioate => 2,4-Dihydroxyhept-2-enedioate | cytosol | 4.2.1.- | WP_006975047.1 | -

Genes: WP_086001070.1, WP_006975047.1

Subsystem: Tyrosine metabolism